Carbohydrate-active enzymes of one genome, by CAZy family (locus or protein name [GenBank protein]).
Glycoside Hydrolases (GH) in 47 proteins; GlycosylTransferases (GT) in 65 proteins; Carbohydrate Esterases (CE) in 1 proteins; Auxiliary Activitys (AA) in 6 proteins; Carbohydrate-Binding Modules (CBM) in 11 proteins

GH2
  FIM1_1709 [QGN15025.1]
  FIM1_2437 (fragment) [QGN15743.1]
GH3
  FIM1_1711 [QGN15027.1]
GH5
  FIM1_629 [QGN13980.1]
  FIM1_4626 [QGN18300.1]
  FIM1_2559 [QGN15862.1]
GH13+GH133
  FIM1_2928 [QGN16224.1]
GH15
  FIM1_4923 [QGN17716.1]
GH16
  FIM1_1406 [QGN14737.1]
  FIM1_2744 [QGN16044.1]
GH17
  FIM1_901 [QGN14245.1]
  FIM1_4981 [QGN17772.1]
  FIM1_4969 [QGN17760.1]
  FIM1_2310 [QGN15617.1]
GH18
  FIM1_1469 [QGN14798.1]
GH18+CBM19
  FIM1_646 [QGN13996.1]
GH28
  FIM1_328 [QGN13685.1]
GH31
  FIM1_1129 [QGN14468.1]
GH32
  FIM1_326 [QGN13683.1]
GH37
  FIM1_4181 [QGN17447.1]
GH47
  FIM1_1163 [QGN14502.1]
  FIM1_2967 [QGN16262.1]
  FIM1_2937 [QGN16233.1]
GH63
  FIM1_900 [QGN14244.1]
GH65
  FIM1_4443 [QGN18122.1]
GH72
  FIM1_546 [QGN13899.1]
  FIM1_3505 [QGN16782.1]
  FIM1_2855 [QGN16154.1]
GH72+CBM43
  FIM1_4978 [QGN17769.1]
  FIM1_4979 [QGN17770.1]
  FIM1_3287 [QGN16572.1]
GH76
  FIM1_4006 [QGN17275.1]
  FIM1_2838 [QGN16137.1]
GH81
  FIM1_1041 [QGN14381.1]
  FIM1_3613 [QGN16886.1]
GH92
  FIM1_4856 [QGN17649.1]
GH125
  FIM1_1737 [QGN15052.1]
GH132
  FIM1_1171 [QGN14510.1]
  FIM1_4286 [QGN17550.1]
  FIM1_3745 [QGN17016.1]
GHnc
  FIM1_814 [QGN14161.1]
  FIM1_2030 [QGN15341.1]
  FIM1_2255 (fragment) [QGN15564.1]
GT1
  FIM1_767 [QGN14115.1]
  FIM1_2582 [QGN15884.1]
  FIM1_3238 [QGN16525.1]
GT2
  FIM1_184 [QGN13544.1]
  FIM1_182 [QGN13542.1]
  FIM1_4531 [QGN18207.1]
  FIM1_2927 [QGN16223.1]
  FIM1_2674 [QGN15974.1]
GT3
  FIM1_2066 [QGN15376.1]
GT4
  FIM1_4933 [QGN17725.1]
  FIM1_2162 [QGN15471.1]
  FIM1_2998 [QGN16293.1]
GT8
  FIM1_519 [QGN13873.1]
  FIM1_2917 [QGN16213.1]
  FIM1_2260 [QGN15569.1]
GT15
  FIM1_516 [QGN13870.1]
  FIM1_100 [QGN13463.1]
  FIM1_5008 [QGN17799.1]
  FIM1_4898 [QGN17691.1]
  FIM1_4736 [QGN18408.1]
  FIM1_2042 [QGN15352.1]
GT20
  FIM1_926 [QGN14269.1]
  FIM1_874 [QGN14218.1]
  FIM1_5102 [QGN17893.1]
GT21
  FIM1_1455 [QGN14785.1]
GT22
  FIM1_577 [QGN13929.1]
  FIM1_4296 [QGN17560.1]
  FIM1_4507 [QGN18184.1]
  FIM1_3696 [QGN16969.1]
GT24
  FIM1_3199 [QGN16486.1]
GT32
  FIM1_675 [QGN14024.1]
  FIM1_1731 [QGN15046.1]
  FIM1_2724 [QGN16024.1]
  FIM1_2052 [QGN15362.1]
GT33
  FIM1_5077 [QGN17868.1]
GT34
  FIM1_496 [QGN13850.1]
  FIM1_2211 [QGN15520.1]
GT35
  FIM1_1114 [QGN14453.1]
GT39
  FIM1_1514 [QGN14843.1]
  FIM1_1931 [QGN15242.1]
  FIM1_2714 [QGN16014.1]
  FIM1_2238 [QGN15547.1]
  FIM1_2942 [QGN16237.1]
GT48
  FIM1_4980 [QGN17771.1]
  FIM1_2197 [QGN15506.1]
  FIM1_3288 [QGN16573.1]
GT50
  FIM1_1547 [QGN14874.1]
GT57
  FIM1_1966 [QGN15277.1]
  FIM1_4820 [QGN17613.1]
GT58
  FIM1_5159 [QGN17950.1]
GT59
  FIM1_4248 [QGN17512.1]
GT62
  FIM1_133 [QGN13495.1]
  FIM1_4832 [QGN17625.1]
  FIM1_4682 [QGN18355.1]
GT66
  FIM1_2075 [QGN15385.1]
GT71
  FIM1_861 [QGN14205.1]
  FIM1_4158 [QGN17426.1]
  FIM1_4846 [QGN17639.1]
  FIM1_4847 [QGN17640.1]
  FIM1_4848 [QGN17641.1]
  FIM1_4023 [QGN17292.1]
  FIM1_4549 [QGN18224.1]
  FIM1_3462 [QGN16740.1]
GT76
  FIM1_4185 [QGN17451.1]
GTnc
  FIM1_2012 [QGN15323.1]
CE4
  FIM1_2010 [QGN15321.1]
AA1
  FIM1_783 [QGN14130.1]
  FIM1_4106 [QGN17374.1]
  FIM1_4350 [QGN18034.1]
  FIM1_2450 [QGN15754.1]
AA6
  FIM1_958 [QGN14301.1]
  FIM1_3740 [QGN17011.1]
CBM18+GH16
  FIM1_1980 [QGN15291.1]
  FIM1_3766 [QGN17037.1]
CBM21
  FIM1_1564 [QGN14890.1]
  FIM1_2796 [QGN16096.1]
CBM48
  FIM1_1606 [QGN14931.1]
  FIM1_3082 [QGN16375.1]
CBM48+GH13
  FIM1_292 [QGN13649.1]

Name of this entry: Kluyveromyces marxianus CBS4857.